Protein lipoylation via exogenous pathway in Bombilactobacillus bombi

Class: Protein modification. Proteins placed by automatic annotation (unreviewed entries).

Sub-pathway: protein N(6)-(lipoyl)lysine from lipoate
Step 1 of 2: lipoate--protein ligase (EC 6.3.1.20). Genes: DS831_04410 (A0A347SSJ4), DS831_02250 (A0A3R6V0K3)
  L-lysyl-[lipoyl-carrier protein] + (R)-lipoate + ATP = N(6)-[(R)-lipoyl]-L-lysyl-[lipoyl-carrier protein] + AMP + diphosphate + H(+) [RHEA:49288]
